A KEGG organism pathway
Organism: Mycolicibacterium arabiense (Prokaryotes > Bacteria > Actinomycetota > Mycolicibacterium)
Projected from a reference pathway through KEGG orthologs, so not all of it need apply to this organism.

Reaction sequence 1 (genes listed for only part of it)
Step 1: Palmitoyl-CoA => trans-Hexadec-2-enoyl-CoA. Palmitoyl-CoA + FAD <=> trans-Hexadec-2-enoyl-CoA + FADH2 (R01279, EC 1.3.3.6, 1.3.8.7, 1.3.8.8). Catalysed by acyl-CoA oxidase: MARA_60710; acyl-CoA dehydrogenase: MARA_06950, MARA_22640, MARA_22750, fadE1 (MARA_29840), MARA_36060, MARA_37240, MARA_43460, MARA_51890, MARA_57960, MARA_58010, MARA_58060, acd (MARA_61210); long-chain-acyl-CoA dehydrogenase: fadE20 (MARA_16360), MARA_54600.
Step 2: trans-Hexadec-2-enoyl-CoA <=> (S)-3-Hydroxyhexadecanoyl-CoA. (S)-3-Hydroxyhexadecanoyl-CoA <=> trans-Hexadec-2-enoyl-CoA + H2O (R04738, EC 4.2.1.17). Catalysed by enoyl-CoA hydratase: MARA_13340, MARA_19960, MARA_53920, MARA_58900; 3-hydroxyacyl-CoA dehydrogenase / enoyl-CoA hydratase / 3-hydroxybutyryl-CoA epimerase: MARA_50150.
Step 3: (S)-3-Hydroxyhexadecanoyl-CoA <=> 3-Oxopalmitoyl-CoA. (S)-3-Hydroxyhexadecanoyl-CoA + NAD+ <=> 3-Oxopalmitoyl-CoA + NADH + H+ (R04737, EC 1.1.1.35). Catalysed by 3-hydroxyacyl-CoA dehydrogenase / enoyl-CoA hydratase / 3-hydroxybutyryl-CoA epimerase: MARA_50150.
Step 4: 3-Oxopalmitoyl-CoA <=> Tetradecanoyl-CoA + Acetyl-CoA. Tetradecanoyl-CoA + Acetyl-CoA <=> CoA + 3-Oxopalmitoyl-CoA (R03991, EC 2.3.1.16). Catalysed by acetyl-CoA acyltransferase: MARA_14490, fadA6 (MARA_47610), MARA_47750, ltp1 (MARA_53800), MARA_54580, MARA_58000.
Step 5: Tetradecanoyl-CoA => trans-Tetradec-2-enoyl-CoA. Tetradecanoyl-CoA + FAD <=> trans-Tetradec-2-enoyl-CoA + FADH2 (R03990, EC 1.3.3.6, 1.3.8.7, 1.3.8.8). Catalysed by acyl-CoA oxidase: MARA_60710; acyl-CoA dehydrogenase: MARA_06950, MARA_22640, MARA_22750, fadE1, MARA_36060, MARA_37240, MARA_43460, MARA_51890, MARA_57960, MARA_58010, MARA_58060, acd; long-chain-acyl-CoA dehydrogenase: fadE20, MARA_54600.
Step 6: trans-Tetradec-2-enoyl-CoA <=> (S)-3-Hydroxytetradecanoyl-CoA. (S)-3-Hydroxytetradecanoyl-CoA <=> trans-Tetradec-2-enoyl-CoA + H2O (R04740, EC 4.2.1.17). Catalysed by enoyl-CoA hydratase: MARA_13340, MARA_19960, MARA_53920, MARA_58900; 3-hydroxyacyl-CoA dehydrogenase / enoyl-CoA hydratase / 3-hydroxybutyryl-CoA epimerase: MARA_50150.
Step 7: (S)-3-Hydroxytetradecanoyl-CoA <=> 3-Oxotetradecanoyl-CoA. (S)-3-Hydroxytetradecanoyl-CoA + NAD+ <=> 3-Oxotetradecanoyl-CoA + NADH (R04739, EC 1.1.1.35). Catalysed by 3-hydroxyacyl-CoA dehydrogenase / enoyl-CoA hydratase / 3-hydroxybutyryl-CoA epimerase: MARA_50150.
Step 8: 3-Oxotetradecanoyl-CoA <=> Lauroyl-CoA + Acetyl-CoA. Lauroyl-CoA + Acetyl-CoA <=> CoA + 3-Oxotetradecanoyl-CoA (R03858, EC 2.3.1.16). Catalysed by acetyl-CoA acyltransferase: MARA_14490, fadA6, MARA_47750, ltp1, MARA_54580, MARA_58000.
Step 9: Lauroyl-CoA => 2-trans-Dodecenoyl-CoA. Lauroyl-CoA + FAD <=> 2-trans-Dodecenoyl-CoA + FADH2 (R03857, EC 1.3.3.6, 1.3.8.7, 1.3.8.8). Catalysed by acyl-CoA oxidase: MARA_60710; acyl-CoA dehydrogenase: MARA_06950, MARA_22640, MARA_22750, fadE1, MARA_36060, MARA_37240, MARA_43460, MARA_51890, MARA_57960, MARA_58010, MARA_58060, acd; long-chain-acyl-CoA dehydrogenase: fadE20, MARA_54600.
Step 10: 2-trans-Dodecenoyl-CoA <=> (S)-3-Hydroxydodecanoyl-CoA. (S)-3-Hydroxydodecanoyl-CoA <=> 2-trans-Dodecenoyl-CoA + H2O (R04170, EC 4.2.1.17). Catalysed by enoyl-CoA hydratase: MARA_13340, MARA_19960, MARA_53920, MARA_58900; 3-hydroxyacyl-CoA dehydrogenase / enoyl-CoA hydratase / 3-hydroxybutyryl-CoA epimerase: MARA_50150.
Step 11: (S)-3-Hydroxydodecanoyl-CoA <=> 3-Oxododecanoyl-CoA. (S)-3-Hydroxydodecanoyl-CoA + NAD+ <=> 3-Oxododecanoyl-CoA + NADH + H+ (R04741, EC 1.1.1.35). Catalysed by 3-hydroxyacyl-CoA dehydrogenase / enoyl-CoA hydratase / 3-hydroxybutyryl-CoA epimerase: MARA_50150.
Step 12: 3-Oxododecanoyl-CoA <=> Decanoyl-CoA + Acetyl-CoA. Decanoyl-CoA + Acetyl-CoA <=> CoA + 3-Oxododecanoyl-CoA (R04742, EC 2.3.1.16). Catalysed by acetyl-CoA acyltransferase: MARA_14490, fadA6, MARA_47750, ltp1, MARA_54580, MARA_58000.
Step 13: Decanoyl-CoA => trans-Dec-2-enoyl-CoA. Decanoyl-CoA + FAD <=> trans-Dec-2-enoyl-CoA + FADH2 (R04754, EC 1.3.3.6, 1.3.8.7, 1.3.8.8). Catalysed by acyl-CoA oxidase: MARA_60710; acyl-CoA dehydrogenase: MARA_06950, MARA_22640, MARA_22750, fadE1, MARA_36060, MARA_37240, MARA_43460, MARA_51890, MARA_57960, MARA_58010, MARA_58060, acd; long-chain-acyl-CoA dehydrogenase: fadE20, MARA_54600.
Step 14: trans-Dec-2-enoyl-CoA <=> (S)-Hydroxydecanoyl-CoA. (S)-Hydroxydecanoyl-CoA <=> trans-Dec-2-enoyl-CoA + H2O (R04744, EC 4.2.1.17). Catalysed by enoyl-CoA hydratase: MARA_13340, MARA_19960, MARA_53920, MARA_58900; 3-hydroxyacyl-CoA dehydrogenase / enoyl-CoA hydratase / 3-hydroxybutyryl-CoA epimerase: MARA_50150.
Step 15: (S)-Hydroxydecanoyl-CoA <=> 3-Oxodecanoyl-CoA. Reaction R04743. No gene is listed for this step.
Step 16: 3-Oxodecanoyl-CoA <=> Octanoyl-CoA + Acetyl-CoA. Octanoyl-CoA + Acetyl-CoA <=> CoA + 3-Oxodecanoyl-CoA (R03778, EC 2.3.1.16). Catalysed by acetyl-CoA acyltransferase: MARA_14490, fadA6, MARA_47750, ltp1, MARA_54580, MARA_58000.
Step 17: Octanoyl-CoA => trans-Oct-2-enoyl-CoA. Octanoyl-CoA + FAD <=> trans-Oct-2-enoyl-CoA + FADH2 (R03777, EC 1.3.3.6, 1.3.8.7, 1.3.8.8). Catalysed by acyl-CoA oxidase: MARA_60710; acyl-CoA dehydrogenase: MARA_06950, MARA_22640, MARA_22750, fadE1, MARA_36060, MARA_37240, MARA_43460, MARA_51890, MARA_57960, MARA_58010, MARA_58060, acd; long-chain-acyl-CoA dehydrogenase: fadE20, MARA_54600.
Step 18: trans-Oct-2-enoyl-CoA <=> (S)-3-Hydroxyoctanoyl-CoA. (S)-3-Hydroxyoctanoyl-CoA <=> trans-Oct-2-enoyl-CoA + H2O (R04746, EC 4.2.1.17). Catalysed by enoyl-CoA hydratase: MARA_13340, MARA_19960, MARA_53920, MARA_58900; 3-hydroxyacyl-CoA dehydrogenase / enoyl-CoA hydratase / 3-hydroxybutyryl-CoA epimerase: MARA_50150.
Step 19: (S)-3-Hydroxyoctanoyl-CoA <=> 3-Oxooctanoyl-CoA. (S)-3-Hydroxyoctanoyl-CoA + NAD+ <=> 3-Oxooctanoyl-CoA + NADH + H+ (R04745, EC 1.1.1.35). Catalysed by 3-hydroxyacyl-CoA dehydrogenase / enoyl-CoA hydratase / 3-hydroxybutyryl-CoA epimerase: MARA_50150.
Step 20: 3-Oxooctanoyl-CoA <=> Hexanoyl-CoA + Acetyl-CoA. Hexanoyl-CoA + Acetyl-CoA <=> CoA + 3-Oxooctanoyl-CoA (R04747, EC 2.3.1.16). Catalysed by acetyl-CoA acyltransferase: MARA_14490, fadA6, MARA_47750, ltp1, MARA_54580, MARA_58000.
Step 21: Hexanoyl-CoA => trans-Hex-2-enoyl-CoA. Hexanoyl-CoA + FAD <=> trans-Hex-2-enoyl-CoA + FADH2 (R04751, EC 1.3.3.6, 1.3.8.7, 1.3.8.8). Catalysed by acyl-CoA oxidase: MARA_60710; acyl-CoA dehydrogenase: MARA_06950, MARA_22640, MARA_22750, fadE1, MARA_36060, MARA_37240, MARA_43460, MARA_51890, MARA_57960, MARA_58010, MARA_58060, acd; long-chain-acyl-CoA dehydrogenase: fadE20, MARA_54600.
Step 22: trans-Hex-2-enoyl-CoA <=> (S)-Hydroxyhexanoyl-CoA. (S)-Hydroxyhexanoyl-CoA <=> trans-Hex-2-enoyl-CoA + H2O (R04749, EC 4.2.1.17). Catalysed by enoyl-CoA hydratase: MARA_13340, MARA_19960, MARA_53920, MARA_58900; 3-hydroxyacyl-CoA dehydrogenase / enoyl-CoA hydratase / 3-hydroxybutyryl-CoA epimerase: MARA_50150.
Step 23: (S)-Hydroxyhexanoyl-CoA <=> 3-Oxohexanoyl-CoA. (S)-Hydroxyhexanoyl-CoA + NAD+ <=> 3-Oxohexanoyl-CoA + NADH + H+ (R04748, EC 1.1.1.35). Catalysed by 3-hydroxyacyl-CoA dehydrogenase / enoyl-CoA hydratase / 3-hydroxybutyryl-CoA epimerase: MARA_50150.
Step 24: 3-Oxohexanoyl-CoA <=> Butanoyl-CoA + Acetyl-CoA. Acetyl-CoA + Butanoyl-CoA <=> CoA + 3-Oxohexanoyl-CoA (R01177, EC 2.3.1.16, 2.3.1.9). Catalysed by acetyl-CoA C-acetyltransferase: MARA_09680, MARA_20810, MARA_20850, MARA_29820, MARA_35380, MARA_48610, MARA_50140, MARA_51110, MARA_51730, MARA_53960, MARA_57030, fadA6, MARA_47750; acetyl-CoA acyltransferase: MARA_14490, fadA6, MARA_47750, ltp1, MARA_54580, MARA_58000.
Step 25: Butanoyl-CoA => Crotonoyl-CoA. Butanoyl-CoA + FAD <=> FADH2 + Crotonoyl-CoA (R01175, EC 1.3.3.6, 1.3.8.7). Catalysed by acyl-CoA oxidase: MARA_60710; acyl-CoA dehydrogenase: MARA_06950, MARA_22640, MARA_22750, fadE1, MARA_36060, MARA_37240, MARA_43460, MARA_51890, MARA_57960, MARA_58010, MARA_58060, acd.
Step 26: Crotonoyl-CoA <=> (S)-3-Hydroxybutanoyl-CoA. (S)-3-Hydroxybutanoyl-CoA <=> Crotonoyl-CoA + H2O (R03026, EC 4.2.1.17). Catalysed by enoyl-CoA hydratase: MARA_13340, MARA_19960, MARA_53920, MARA_58900; 3-hydroxyacyl-CoA dehydrogenase / enoyl-CoA hydratase / 3-hydroxybutyryl-CoA epimerase: MARA_50150.
Step 27: (S)-3-Hydroxybutanoyl-CoA <=> Acetoacetyl-CoA. (S)-3-Hydroxybutanoyl-CoA + NAD+ <=> Acetoacetyl-CoA + NADH + H+ (R01975, EC 1.1.1.35). Catalysed by 3-hydroxyacyl-CoA dehydrogenase / enoyl-CoA hydratase / 3-hydroxybutyryl-CoA epimerase: MARA_50150.
Step 28: Acetoacetyl-CoA <=> Acetyl-CoA. 2 Acetyl-CoA <=> CoA + Acetoacetyl-CoA (R00238, EC 2.3.1.16, 2.3.1.9). Catalysed by acetyl-CoA C-acetyltransferase: MARA_09680, MARA_20810, MARA_20850, MARA_29820, MARA_35380, MARA_48610, MARA_50140, MARA_51110, MARA_51730, MARA_53960, MARA_57030, fadA6, MARA_47750; acetyl-CoA acyltransferase: MARA_14490, fadA6, MARA_47750, ltp1, MARA_54580, MARA_58000.

Further reactions
* Hexadecanoic acid <=> Palmitoyl-CoA. ATP + Hexadecanoic acid + CoA <=> AMP + Palmitoyl-CoA + Diphosphate (R01280, EC 6.2.1.3). Catalysed by long-chain-fatty-acid---CoA ligase: MARA_05140, MARA_57490.
* (S)-3-Hydroxybutanoyl-CoA <=> (R)-3-Hydroxybutanoyl-CoA (R03276, EC 5.1.2.3). Catalysed by 3-hydroxyacyl-CoA dehydrogenase / enoyl-CoA hydratase / 3-hydroxybutyryl-CoA epimerase: MARA_50150.
* Acyl-carrier protein + Long-chain fatty acid <=> Long-chain acyl-[acyl-carrier protein]. ATP + Long-chain fatty acid + Acyl-carrier protein <=> AMP + Diphosphate + Long-chain acyl-[acyl-carrier protein] (R01406, EC 6.2.1.20). Catalysed by long-chain-fatty-acid--[acyl-carrier-protein] ligase: MARA_21090, MARA_22110.
* Glutaryl-CoA => Crotonoyl-CoA. Glutaryl-CoA + FAD <=> FADH2 + Crotonoyl-CoA + CO2 (R02487, EC 1.3.8.6). Catalysed by glutaryl-CoA dehydrogenase: MARA_16680, MARA_54030.
* Primary alcohol <=> Aldehyde. Primary alcohol + NAD+ <=> Aldehyde + NADH + H+ (R00623, EC 1.1.1.1). Catalysed by S-(hydroxymethyl)glutathione dehydrogenase / alcohol dehydrogenase: MARA_36700, MARA_49240.
* Aldehyde <=> Fatty acid. Aldehyde + NAD+ + H2O <=> Fatty acid + NADH + H+ (R00631, EC 1.2.1.3). Catalysed by aldehyde dehydrogenase (NAD+): MARA_18150, MARA_24950, MARA_29110, MARA_35660, MARA_37320, MARA_49310, MARA_58330.
* Fatty acid => omega-Hydroxy fatty acid. Fatty acid + Oxygen + 2 Reduced rubredoxin + 2 H+ <=> omega-Hydroxy fatty acid + 2 Oxidized rubredoxin + H2O (R01347, EC 1.14.15.3). Catalysed by alkane 1-monooxygenase: MARA_24200.
* Oxidized rubredoxin => Reduced rubredoxin. 2 Reduced rubredoxin + NAD+ + H+ <=> 2 Oxidized rubredoxin + NADH (R02000, EC 1.18.1.3). Catalysed by 3-phenylpropionate/trans-cinnamate dioxygenase ferredoxin reductase component: MARA_19720, MARA_53290.
* Reduced rubredoxin + Alkane => Primary alcohol + Oxidized rubredoxin. Alkane + 2 Reduced rubredoxin + Oxygen + 2 H+ <=> 2 Oxidized rubredoxin + Primary alcohol + H2O (R02281, EC 1.14.15.3). Catalysed by alkane 1-monooxygenase: MARA_24200.

This pathway is Fatty acid degradation - Mycolicibacterium arabiense.
KEGG pathway marz00071
Class: Metabolism > Lipid metabolism

Modules complete in this genome
* beta-Oxidation, acyl-CoA synthesis (M00086)
* beta-Oxidation (M00087)
